Organism: Erigeron canadensis
Source: MapMan bin assignment (PLAZA 5.0)

Large ribosomal subunit proteome (35):
ECA232G0284, ECA232G0540, ECA232G0941, ECA232G1095, ECA232G1287, ECA232G1699, ECA232G2449, ECA233G2858, ECA233G3712, ECA234G2260, ECA234G3166, ECA234G3695, ECA234G4695, ECA236G1235, ECA236G1604, ECA236G1813, ECA236G3405, ECA236G4645, ECA238G0620, ECA238G1178, ECA238G4840, ECA246G0212, ECA246G0236, ECA246G0448, ECA246G1214,
ECA246G1319, ECA246G1461, ECA246G2624, ECA246G3091, ECA248G0122, ECA248G2357, ECA248G2634, ECA248G2823, ECA248G3453, ECA248G3964

Small ribosomal subunit proteome (15):
ECA236G4258 ECA234G4558 ECA246G2460 ECA246G3163 ECA247G1367 ECA246G3904 ECA234G1703 ECA238G1787 ECA238G1741 ECA238G3857 ECA233G0129 ECA234G3390 ECA232G5052 ECA248G0219 ECA240G0490

Proteins (4):
ECA236G3834, ECA234G1847, ECA246G1962, ECA247G3065

MapMan bin: Protein biosynthesis > organelle machinery > mitochondrial ribosome
Identifier: 17.7.1
Parent bin: Protein biosynthesis > organelle machinery
Child terms with annotated genes: Protein biosynthesis > organelle machinery > mitochondrial ribosome > large ribosomal subunit proteome (35); Protein biosynthesis > organelle machinery > mitochondrial ribosome > small ribosomal subunit proteome (15); Protein biosynthesis > organelle machinery > mitochondrial ribosome > mitochondrial ribosome-associated proteins (4)
